PlantSEED subsystem: Methionine and cysteine metabolism

Organism: Cucumis sativus. PlantSEED functional roles with their genes and reactions; genes were assigned by protein similarity to curated Arabidopsis enzymes.

1-aminocyclopropane-1-carboxylate synthase (EC 4.4.1.14)
  genes: Cucsa.106940.1, Cucsa.288510.1, Cucsa.135770.1, Cucsa.395360.1, Cucsa.103460.1, Cucsa.397720.1
  S-Adenosyl-L-methionine <=> H+ + 5-Methylthioadenosine + 1-Aminocyclopropane-1-carboxylate
5'-methylthioadenosine nucleosidase (EC 3.2.2.16)
  genes: Cucsa.381860.1
  H2O + 5-Methylthioadenosine <=> Adenine + 5-Methylthio-D-ribose
5-methylthioribose kinase (EC 2.7.1.100)
  genes: Cucsa.244680.1
  ATP + 5-Methylthio-D-ribose <=> ADP + H+ + methylthioribose-1-phosphate
Methylthioribose-1-phosphate isomerase (EC 5.3.1.23)
  genes: Cucsa.141850.1
  methylthioribose-1-phosphate <=> methylthioribulose-1-phosphate
Methylthioribulose-1-phosphate dehydratase (EC 4.2.1.109)
  genes: Cucsa.032540.1, Cucsa.123090.1
  methylthioribulose-1-phosphate => H2O + 2,3-diketo5-methylthio-1-phosphopentane
2,3-diketo-5-methylthiopentyl-1-phosphate enolase-phosphatase (EC 3.1.3.77)
  genes: Cucsa.032540.1, Cucsa.123090.1
  2,3-diketo5-methylthio-1-phosphopentane <=> 2-Hydroxy-3-keto-5-methylthiopentenyl-1-phosphate
  H2O + 2-Hydroxy-3-keto-5-methylthiopentenyl-1-phosphate => Phosphate + 1,2-dihydroxy-3-keto-5-methylthiopentene
1,2-dihydroxy-3-keto-5-methylthiopentene dioxygenase (EC 1.13.11.54)
  genes: Cucsa.254610.1, Cucsa.386810.1
  O2 + 1,2-dihydroxy-3-keto-5-methylthiopentene => Formate + 2 H+ + 4-methylthio 2-oxobutyrate
Adenosylhomocysteinase (EC 3.3.1.1)
  genes: Cucsa.256680.1, Cucsa.194030.1
  H2O + S-Adenosyl-homocysteine <=> Homocysteine + Adenosine
Homocysteine S-methyltransferase (EC 2.1.1.10)
  genes: Cucsa.249640.1, Cucsa.283580.1, Cucsa.168270.1
  S-Adenosyl-L-methionine + Homocysteine <=> S-Adenosyl-homocysteine + L-Methionine + H+
  Homocysteine + S-Methyl-L-methionine <=> 2 L-Methionine + H+
S-adenosylmethionine synthetase (EC 2.5.1.6)
  genes: Cucsa.328440.1, Cucsa.124710.1
  H2O + ATP + L-Methionine => Phosphate + PPi + S-Adenosyl-L-methionine
Homoserine kinase (EC 2.7.1.39)
  genes: Cucsa.099780.1
  ATP + L-Homoserine <=> ADP + H+ + O-Phospho-L-homoserine
Cystathionine beta-lyase (EC 4.4.1.8)
  genes: Cucsa.077530.1
  H2O + L-Cystathionine <=> NH3 + Pyruvate + Homocysteine
5-methyltetrahydropteroyltriglutamate--homocysteine methyltransferase (EC 2.1.1.14)
  genes: Cucsa.340250.1, Cucsa.142360.1, Cucsa.338020.1
  Homocysteine + 5-Methyltetrahydropteroyltri-L-glutamate => L-Methionine + tetrahydropteroyl tri-L-glutamate
  Homocysteine + 5-Methyltetrahydrofolate => L-Methionine + Tetrahydrofolate
Methionine S-methyltransferase (EC 2.1.1.12)
  genes: Cucsa.260470.1
  S-Adenosyl-L-methionine + L-Methionine <=> S-Adenosyl-homocysteine + S-Methyl-L-methionine
Cysteine synthase (EC 2.5.1.47)
  genes: Cucsa.075840.1, Cucsa.288960.1, Cucsa.288970.1, Cucsa.133500.1, Cucsa.135620.1
  Acetyl-CoA + L-Serine + H2S <=> CoA + Acetate + L-Cysteine
Serine acetyltransferase (EC 2.3.1.30)
  genes: Cucsa.250230.1, Cucsa.281470.1, Cucsa.044210.1
  Acetyl-CoA + L-Serine + H2S <=> CoA + Acetate + L-Cysteine

Class: Amino acids

MetaCyc pathways covered: S-adenosyl-L-methionine cycle II; S-methyl-L-methionine cycle; L-methionine biosynthesis II (plants); homocysteine and cysteine interconversion